Organism: Litomosoides sigmodontis. Proteins placed by automatic annotation (unreviewed entries).

Other members. Genes: NLS_LOCUS3244 (A0A3P6SN19), NLS_LOCUS2314 (A0A3P6SNT8), NLS_LOCUS2032 (A0A3P6SPS2), NLS_LOCUS4313 (A0A3P6ST26), NLS_LOCUS4650 (A0A3P6SVC4), NLS_LOCUS2598 (A0A3P6SXG6), NLS_LOCUS2647 (A0A3P6T5B2), NLS_LOCUS6113 (A0A3P6T5I9), NLS_LOCUS3300 (A0A3P6T6X5), NLS_LOCUS6452 (A0A3P6T7H8), NLS_LOCUS5045 (A0A3P6TBN6), NLS_LOCUS7952 (A0A3P6TFY1), NLS_LOCUS8028 (A0A3P6TGC9), NLS_LOCUS8106 (A0A3P6TGT9), NLS_LOCUS6079 (A0A3P6TIJ2), NLS_LOCUS8565 (A0A3P6TJC8), NLS_LOCUS5362 (A0A3P6TR45), NLS_LOCUS555 (A0A3P6TRT2), NLS_LOCUS7572 (A0A3P6TXX1), NLS_LOCUS7848 (A0A3P6TZ43), NLS_LOCUS1184 (A0A3P6U248), NLS_LOCUS7830 (A0A3P6U6I2), NLS_LOCUS2233 (A0A3P6UCQ8), NLS_LOCUS4521 (A0A3P6UJT6), NLS_LOCUS5193 (A0A3P6UPL7), NLS_LOCUS5915 (A0A3P6UWZ6), NLS_LOCUS5731 (A0A3P6UXX1), NLS_LOCUS6815 (A0A3P6V3C5), NLS_LOCUS8251 (A0A3P6V612)

Pathway: protein ubiquitination (protein modification) in Litomosoides sigmodontis.
